Glycerol degradation via glycerol kinase pathway in Thalassobaculum litoreum DSM 18839

Class: Polyol metabolism. Proteins placed by automatic annotation (unreviewed entries).

Sub-pathway: sn-glycerol 3-phosphate from glycerol
Step 1 of 1: glycerol kinase (EC 2.7.1.30). Genes: glpK (SAMN05660686_00580, A0A8G2BF00)
  glycerol + ATP = sn-glycerol 3-phosphate + ADP + H(+) [RHEA:21644]
